Phosphatidylglycerol biosynthesis in Pandoraea sputorum

Class: Phospholipid metabolism. Proteins placed by automatic annotation (unreviewed entries).

Sub-pathway: phosphatidylglycerol from CDP-diacylglycerol
Step 2 of 2: phosphatidylglycerophosphatase (EC 3.1.3.27). Genes: pgpA (SAMEA4530655_04446, A0A239STT6)
  a 1,2-diacyl-sn-glycero-3-phospho-(1'-sn-glycero-3'-phosphate) + H2O = a 1,2-diacyl-sn-glycero-3-phospho-(1'-sn-glycerol) + phosphate [RHEA:33751]
